# Cell cycle organisation > mitosis and meiosis > sister chromatid separation > spindle assembly checkpoint machinery > checkpoint protein (MAD2)

Organism: Actinidia chinensis
Source: MapMan bin assignment (PLAZA 5.0)

Genes assigned to this bin (2):
- Actinidia08092
- Actinidia30679

Identifier: 13.3.4.5.4
Parent bin: Cell cycle organisation > mitosis and meiosis > sister chromatid separation > spindle assembly checkpoint machinery
